One subsystem of AGORA2 Parabacteroides distasonis ERR2221168, a genome-scale metabolic model of Parabacteroides distasonis ERR2221168, version 2.01: 7 reactions and 3 genes.
Reactions are grouped by the subsystem they have in other AGORA2 strains.

reaction | equation | compartment | EC | gene rule | PMID
arabinotriose arabinosidase, periplasmatic | Arabinotriose + 2 H2O → 3 L-arabinose | periplasm | - | - | -
a-galactosidase (melibiose) | H2O + Melibiose → D-Galactose + D-glucose | cytoplasm | 3.2.1.22 | ERR2221168.contigs.RAST.CDS.2446 or ERR2221168.contigs.RAST.CDS.4560 | -
a-galactosidase (stachyose) | H2O + Stachyose ⇌ D-Galactose + Raffinose | cytoplasm | 3.2.1.22 | ERR2221168.contigs.RAST.CDS.4560 or ERR2221168.contigs.RAST.CDS.2446 | -
Raffinose galactohydrolase | H2O + Raffinose → D-Galactose + Sucrose | cytoplasm | 3.2.1.22 | ERR2221168.contigs.RAST.CDS.2446 or ERR2221168.contigs.RAST.CDS.4560 | -
sucrose hydrolyzing enzyme | H2O + Sucrose → D-Fructose + D-glucose | cytoplasm | 3.2.1.26 | ERR2221168.contigs.RAST.CDS.4241 | -
Laminarinase (extracellular), periplasmatic | 14 H2O + laminarin (n=30 repeat units, beta -1,3 glc) → 15 Laminaribiose | periplasm | - | - | -
laminaribiase (extracellular), periplasmatic | H2O + Laminaribiose → 2 D-glucose | periplasm | - | - | -

Subsystem: Plant polysaccharide degradation